Sulfur metabolism - Brachyistius frenatus (kelp perch)
KEGG pathway bfre00920
Organism: Brachyistius frenatus (kelp perch) (Eukaryotes > Animals > Fishes > other Teleostei)
Derived from the reference map by orthology, which does not show that the pathway is active here.
Class: Metabolism > Energy metabolism

[Reactions]
* Sulfate <=> Adenylyl sulfate. ATP + Sulfate <=> Diphosphate + Adenylyl sulfate (R00529, EC 2.7.7.4). Catalysed by 3'-phosphoadenosine 5'-phosphosulfate synthase: papss1 (138615611), 138617631.
* Adenylyl sulfate => 3'-Phosphoadenylyl sulfate. ATP + Adenylyl sulfate <=> ADP + 3'-Phosphoadenylyl sulfate (R00509, EC 2.7.1.25). Catalysed by 3'-phosphoadenosine 5'-phosphosulfate synthase: papss1, 138617631.
* 3'-Phosphoadenylyl sulfate => Adenylyl sulfate. 3'-Phosphoadenylyl sulfate + H2O <=> Adenylyl sulfate + Orthophosphate (R00508, EC 3.1.3.7). Catalysed by 3'(2'), 5'-bisphosphate nucleotidase: bpnt1 (138626682); Golgi-resident PAP phosphatase: bpnt2 (138637251).
* Sulfite => Sulfate. Sulfite + Oxygen + H2O <=> Sulfate + Hydrogen peroxide (R00533, EC 1.8.3.1). Catalysed by sulfite oxidase: suox (138627206).
* S-Sulfanylglutathione => Sulfite. S-Sulfanylglutathione + Oxygen + H2O <=> Glutathione + Sulfite (R08678, EC 1.13.11.18). Catalysed by sulfur dioxygenase: ethe1 (138623948).
* Methanethiol => Hydrogen sulfide. Methanethiol + Oxygen + H2O <=> Hydrogen sulfide + Formaldehyde + Hydrogen peroxide (R01851, EC 1.8.3.4). Catalysed by methanethiol oxidase: selenbp1 (138633831).
* Thiosulfate => Sulfite. Thiosulfate + Cyanide ion <=> Sulfite + Thiocyanate (R01931, EC 2.8.1.1). Catalysed by thiosulfate/3-mercaptopyruvate sulfurtransferase: 138615744, mpst (138622531).
